Organism: Punica granatum
Source: MapMan bin assignment (PLAZA 5.0)

Genes assigned to this bin (2):
- PGR031G2638
- PGR042G3493

MapMan bin: Photosynthesis > calvin cycle > phosphoribulokinase
Identifier: 1.2.11
Parent bin: Photosynthesis > calvin cycle
